L-proline degradation into L-glutamate in Jannaschia seosinensis

Class: Amino-acid degradation. Proteins placed by automatic annotation (unreviewed entries).

Sub-pathway: L-glutamate from L-proline
Step 2 of 2: L-glutamate gamma-semialdehyde dehydrogenase (EC 1.2.1.88); proline dehydrogenase (EC 1.5.5.2). Genes: putA (JSE7799_03374, A0A0M7BEL9)
  L-glutamate 5-semialdehyde + NAD(+) + H2O = L-glutamate + NADH + 2 H(+) [RHEA:30235]
  L-proline + a quinone = (S)-1-pyrroline-5-carboxylate + a quinol + H(+) [RHEA:23784]
